Oxidative phosphorylation in Ralstonia insidiosa

Class: Energy metabolism. Proteins placed by automatic annotation (unreviewed entries).

Member: cytochrome-c oxidase (EC 7.1.1.9). Genes: A9Y76_01455 (A0A191ZT15), A9Y76_09395 (A0A191ZX64), A9Y76_24545 (A0A192A5X4)
  4 Fe(II)-[cytochrome c] + O2 + 8 H(+)(in) = 4 Fe(III)-[cytochrome c] + 2 H2O + 4 H(+)(out) [RHEA:11436]
Other members. Genes: A9Y76_09380 (A0A191ZX23)
